4-Aminobutanoate Degradation I (PW366812)

Organism: Mitsuokella multacida DSM 20544
Category: Metabolic
Propagated by homology from PW002068

Description
Putrescine is an organic chemical produced when amino acids are broken down in organsisms, both living and dead. It can be used as a carbon and nitrogen source in E. coli, and is broken down into gamma-aminobutyric acid (GABA). In this pathway, GABA from putrescine degradation reacts with oxoglutaric acid in a reversible reaction catalyzed by 4-aminobutyrate aminotransferase. This reaction forms succinic acid semialdehyde, as well as L-glutamic acid as a byproduct. Succinic acid semialdehyde is then converted to succinic acid in a reaction catalyzed by succinate-semialdehyde dehydrogenase, using NAD as a cofactor. Succinic acid can then be used by the bacteria in the TCA cycle.

Proteins
ALDEHYDE DEHYDROGENASE

Genes in the diagram
MITSMUL_05444, MITSMUL_05117

Compounds and other labels in the diagram
Hydrogen Ion; L-Glutamic acid; NAD; NADH; Oxoglutaric acid; Protein; Putrescine; Succinic acid; Succinic acid semialdehyde; Water; γ-Aminobutyric acid